D-alanine biosynthesis in Bifidobacterium longum NCC2705

Class: Amino-acid biosynthesis. Proteins placed by automatic annotation (unreviewed entries).

Sub-pathway: D-alanine from L-alanine
Step 1 of 1: alanine racemase (EC 5.1.1.1). Genes: alr (BL1149, Q8G571)
  L-alanine = D-alanine [RHEA:20249]
